Isomerases: racemases and epimerases (EC 5.1) in the metabolic network rhea_CORGL of Corynebacterium glutamicum (strain ATCC 13032 / DSM 20300 / JCM 1318 / BCRC 11384 / CCUG 27702 / LMG 3730 / NBRC 12168 / NCIMB 10025 / NRRL B-2784 / 534)

- glutamate racemase: D-glutamate <=> L-glutamate [generic compartment 1]. Genes: Cgl2509. EC 5.1.1.3
- NAD(P)H-hydrate epimerase: (6S)-NADHX <=> (6R)-NADHX [generic compartment 1]. Genes: CGL_RS02990. EC 5.1.99.6
- NAD(P)H-hydrate epimerase: (6S)-NADPHX <=> (6R)-NADPHX [generic compartment 1]. Genes: CGL_RS02990. EC 5.1.99.6
- N-acylglucosamine-6-phosphate 2-epimerase: an N-acyl-D-mannosamine 6-phosphate <=> an N-acyl-D-glucosamine 6-phosphate [generic compartment 1]. Genes: CGL_RS13215. EC 5.1.3.9
- UDP-glucose 4-epimerase: UDP-alpha-D-galactose <=> UDP-alpha-D-glucose [generic compartment 1]. Genes: galE. EC 5.1.3.2
- alanine racemase: D-alanine <=> L-alanine [generic compartment 1]. Genes: alr. EC 5.1.1.1
- diaminopimelate epimerase: meso-2,6-diaminopimelate <=> (2S,6S)-2,6-diaminopimelate [generic compartment 1]. Genes: dapF. EC 5.1.1.7
